MapMan bin: Secondary metabolism > terpenoids > carotenoid biosynthesis > xanthophylls > carotenoid hydroxylase activities > carotenoid hydroxylase
Species: Setaria viridis
Database: MapMan bin assignment (PLAZA 5.0)
Identifier: 9.1.6.2.1.4
Parent bin: Secondary metabolism > terpenoids > carotenoid biosynthesis > xanthophylls > carotenoid hydroxylase activities

Genes assigned to this bin (1):
- LOC117838121 (cytochrome P450 97B2, chloroplastic)
